A KEGG organism pathway
Organism: Thermotomaculum hydrothermale (Prokaryotes > Bacteria > Acidobacteriota > Thermotomaculum)
Projected from a reference pathway through KEGG orthologs, so not all of it need apply to this organism.

[Reactions]
* Propanoyl-CoA <=> Propenoyl-CoA. Electron-transferring flavoprotein + Propanoyl-CoA <=> Reduced electron-transferring flavoprotein + Propenoyl-CoA (R04432, EC 1.3.8.1). Catalysed by butyryl-CoA dehydrogenase: TTHT_0636, TTHT_1587, TTHT_1728.
* beta-Alanine => Pantothenate. ATP + (R)-Pantoate + beta-Alanine <=> AMP + Diphosphate + Pantothenate (R02473, EC 6.3.2.1). Catalysed by pantoate--beta-alanine ligase: panC (TTHT_0357).
* L-Aspartate => beta-Alanine. L-Aspartate <=> beta-Alanine + CO2 (R00489, EC 4.1.1.11). Catalysed by aspartate 1-decarboxylase: panD (TTHT_0772).

This pathway is beta-Alanine metabolism - Thermotomaculum hydrothermale.
KEGG pathway thyd00410
Class: Metabolism > Metabolism of other amino acids
